Pyridoxal phosphate biosynthesis in Rhizobium johnstonii 3841

Genome GCF_000009265.1 (Alphaproteobacteria); 6 of 8 orthologous groups present.

- PdxB, 4-phosphoerythronate dehydrogenase (COG1052; EC 1.1.1.290): RL_RS00780 (WP_011649963.1, 333 aa), RL_RS21370 (WP_011653549.1, 318 aa), RL_RS26720 (WP_041936773.1, 991 aa), RL_RS29355 (WP_041936837.1, 313 aa), RL_RS30575 (WP_011654914.1, 312 aa), RL_RS34120 (WP_011649017.1, 315 aa)
- dxs, Deoxyxylulose-5-phosphate synthase (COG1154; EC 2.2.1.7): RL_RS05065 (WP_011650711.1, 638 aa)
- pdxA, 4-hydroxy-L-threonine phosphate dehydrogenase PdxA (COG1995; EC 1.1.1.262): RL_RS08115 (WP_011651250.1, 342 aa), RL_RS26360 (WP_011649627.1, 328 aa)
- pdxJ, Pyridoxine 5'-phosphate synthase PdxJ (COG0854; EC 2.6.99.2): RL_RS16600 (WP_011652722.1, 250 aa)
- pdxK, Pyridoxal/pyridoxine/pyridoxamine kinase (COG2240; EC 2.7.1.35): RL_RS24280 (WP_028742679.1, 291 aa)
- pdxH, Pyridoxine/pyridoxamine 5'-phosphate oxidase (COG0259; EC 1.4.3.5): RL_RS05270 (WP_011650750.1, 206 aa), RL_RS06165 (WP_011650910.1, 189 aa)
Not found in this genome: SNZ1 (COG0214), SNZ2 (COG0311)
